Organism: Digitaria exilis
Source: MapMan bin assignment (PLAZA 5.0)

Reduction-based strategy (2):
Dexi7A01G0007550, Dexi7B01G0008510

Iron (99):
Dexi6A01G0003190, Dexi3A01G0022050, Dexi3A01G0036390, Dexi2A01G0016900, Dexi5B01G0038810, Dexi3B01G0014120, Dexi7B01G0009920, Dexi9A01G0019260, Dexi3B01G0038320, Dexi8A01G0003090, Dexi4A01G0018410, Dexi1B01G0029710, Dexi3B01G0022750, Dexi3B01G0003110, Dexi7A01G0022810, Dexi1B01G0001180, Dexi8B01G0002750, Dexi8B01G0006450, DexiUA01G0027850, Dexi1A01G0007070, DexiUA01G0009530, Dexi7A01G0013130, Dexi1A01G0022040, Dexi7B01G0005580, Dexi1A01G0021220,
Dexi8A01G0014330, Dexi3A01G0003040, Dexi8A01G0003070, Dexi1A01G0001260, Dexi7A01G0007210, Dexi7A01G0009020, Dexi5B01G0031630, Dexi2B01G0015870, Dexi9B01G0041300, Dexi7A01G0009030, Dexi1B01G0006790, Dexi3B01G0032330, Dexi1B01G0001150, Dexi7B01G0023520, Dexi7B01G0005160, Dexi8B01G0009220, Dexi4B01G0018020, Dexi9B01G0032890, Dexi7A01G0014160, Dexi2A01G0034030, Dexi3A01G0030880, Dexi3A01G0010620, Dexi7B01G0009930, Dexi9B01G0028860, Dexi1A01G0030820,
Dexi5A01G0036830, Dexi3A01G0006460, Dexi3A01G0030870, Dexi9A01G0029980, Dexi9A01G0013820, Dexi9B01G0018780, Dexi9B01G0014830, Dexi8A01G0010310, Dexi7A01G0013120, Dexi7B01G0008160, Dexi9A01G0034110, Dexi8A01G0006300, Dexi7B01G0019070, Dexi9A01G0013800, Dexi1B01G0001140, Dexi9B01G0042040, Dexi4A01G0015320, Dexi8A01G0003080, Dexi5B01G0000330, DexiUA01G0010430, Dexi3A01G0006440, Dexi1A01G0001230, Dexi3B01G0006410, Dexi9B01G0014820, Dexi3B01G0010800,
Dexi5B01G0036710, Dexi2A01G0029210, Dexi5A01G0031400, Dexi1B01G0021670, Dexi1B01G0019780, Dexi7A01G0014150, Dexi9B01G0014810, Dexi5A01G0000340, Dexi5A01G0039080, Dexi7B01G0015040, Dexi7B01G0013910, DexiUA01G0025190, DexiUA01G0010450, Dexi3B01G0006390, Dexi2A01G0003990, Dexi9A01G0010560, Dexi9A01G0042930, Dexi9B01G0010120, Dexi9B01G0040970, Dexi6B01G0003050, Dexi1B01G0001130, Dexi9A01G0013810, DexiUA01G0019750, Dexi1A01G0022840

Copper (11):
Dexi1A01G0015690, Dexi5A01G0039080, Dexi5B01G0028570, Dexi5A01G0028300, Dexi5B01G0038810, Dexi5B01G0028560, Dexi1B01G0014710, Dexi5A01G0028310, Dexi2B01G0017540, Dexi1A01G0003760, Dexi2A01G0018740

MapMan bin: Nutrient uptake > metal homeostasis
Identifier: 25.4
Parent bin: Nutrient uptake
Child terms with annotated genes: Nutrient uptake > metal homeostasis > reduction-based strategy uptake (2); Nutrient uptake > metal homeostasis > iron (99); Nutrient uptake > metal homeostasis > copper (11)
